# DNA replication - Paraburkholderia aromaticivorans
KEGG pathway parb03030
Organism: Paraburkholderia aromaticivorans (Prokaryotes > Bacteria > Betaproteobacteria > Paraburkholderia)
Projected from a reference pathway through KEGG orthologs, so not all of it need apply to this organism.
Class: Genetic Information Processing > Replication and repair

## Genes
  CJU94_10590: DNA polymerase III subunit epsilon [K02342; EC 2.7.7.7]
  CJU94_09575: DNA polymerase III subunit epsilon [K02342; EC 2.7.7.7]
  CJU94_19065: DNA polymerase III subunit alpha [K02337; EC 2.7.7.7]
  CJU94_16030: DNA polymerase III subunit gamma/tau [K02343; EC 2.7.7.7]
  holB (CJU94_15290): DNA polymerase III subunit delta' [K02341; EC 2.7.7.7]
  CJU94_08065: DNA polymerase III subunit delta [K02340; EC 2.7.7.7]
  CJU94_01360: DNA polymerase III subunit chi [K02339; EC 2.7.7.7]
  CJU94_05240: DNA polymerase III subunit beta [K02338; EC 2.7.7.7]
  CJU94_16220: replicative DNA helicase [K02314; EC 5.6.2.3]
  CJU94_29565: DNA primase [K02316; EC 2.7.7.101]
  CJU94_40225: DNA primase [K02316; EC 2.7.7.101]
  CJU94_03225: single-stranded DNA-binding protein [K03111]
  CJU94_37010: hypothetical protein [K03111]
  CJU94_10595: ribonuclease HI [K03469; EC 3.1.26.4]
  CJU94_12935: ribonuclease HII [K03470; EC 3.1.26.4]
  CJU94_29500: DNA polymerase I [K02335; EC 2.7.7.7]
  CJU94_12840: DNA ligase (NAD(+)) LigA [K01972; EC 6.5.1.2]
